Phenylalanine, tyrosine and tryptophan biosynthesis - Desulfurococcus mucosus
KEGG pathway dmu00400
Organism: Desulfurococcus mucosus (Prokaryotes > Archaea > Thermoproteota > Desulfurococcus)
Projected from a reference pathway through KEGG orthologs, so not all of it need apply to this organism.
Only part of this genome's gene assignments is listed here.
Class: Metabolism > Amino acid metabolism

## Reactions
Indoleglycerol phosphate <=> L-Tryptophan. L-Serine + Indoleglycerol phosphate <=> L-Tryptophan + D-Glyceraldehyde 3-phosphate + H2O (R02722, EC 4.2.1.20). Catalysed by tryptophan synthase beta chain: Desmu_0315.
Phenylpyruvate <=> L-Phenylalanine. L-Phenylalanine + 2-Oxoglutarate <=> Phenylpyruvate + L-Glutamate (R00694, EC 2.6.1.1). Catalysed by aspartate aminotransferase: Desmu_0727.
3-(4-Hydroxyphenyl)pyruvate <=> L-Tyrosine. L-Tyrosine + 2-Oxoglutarate <=> 3-(4-Hydroxyphenyl)pyruvate + L-Glutamate (R00734, EC 2.6.1.1). Catalysed by aspartate aminotransferase: Desmu_0727.
Indoleglycerol phosphate <=> Indole. Indoleglycerol phosphate <=> Indole + D-Glyceraldehyde 3-phosphate (R02340, EC 4.2.1.20). Catalysed by tryptophan synthase beta chain: Desmu_0315.
Indole => L-Tryptophan. L-Serine + Indole <=> L-Tryptophan + H2O (R00674, EC 4.2.1.20). Catalysed by tryptophan synthase beta chain: Desmu_0315.
